Coenzyme A biosynthesis in Chelatococcus caeni

Class: Cofactor biosynthesis. Proteins placed by automatic annotation (unreviewed entries).

Sub-pathway: CoA from (R)-pantothenate
Step 1 of 5: pantothenate kinase (EC 2.7.1.33). Genes: coaA (GGR16_001919, A0A840BV84)
  (R)-pantothenate + ATP = (R)-4'-phosphopantothenate + ADP + H(+) [RHEA:16373]
Step 3 of 5: phosphopantothenoylcysteine decarboxylase (EC 4.1.1.36); phosphopantothenate--cysteine ligase (CTP) (EC 6.3.2.5). Genes: coaBC (GGR16_001986, A0A840C3F0)
  N-[(R)-4-phosphopantothenoyl]-L-cysteine + H(+) = (R)-4'-phosphopantetheine + CO2 [RHEA:16793]
  (R)-4'-phosphopantothenate + L-cysteine + CTP = N-[(R)-4-phosphopantothenoyl]-L-cysteine + CMP + diphosphate + H(+) [RHEA:19397]
Step 4 of 5: pantetheine-phosphate adenylyltransferase (EC 2.7.7.3). Genes: coaD (GGR16_001069, A0A840BU08)
  (R)-4'-phosphopantetheine + ATP + H(+) = 3'-dephospho-CoA + diphosphate [RHEA:19801]
Step 5 of 5: dephospho-CoA kinase (EC 2.7.1.24). Genes: coaE (GGR16_001927, A0A840BZN8)
  3'-dephospho-CoA + ATP = ADP + CoA + H(+) [RHEA:18245]
